Organism: Amborella trichopoda. Proteins placed by automatic annotation (unreviewed entries).

Sub-pathway: agmatine from L-arginine
Step 1 of 1: arginine decarboxylase (EC 4.1.1.19). Genes: AMTR_s00182p00026140 (U5D1L6)
  L-arginine + H(+) = agmatine + CO2 [RHEA:17641]

Pathway: agmatine biosynthesis (amine and polyamine biosynthesis) in Amborella trichopoda.
